Longevity regulating pathway - Mastomys coucha (southern multimammate mouse)
KEGG pathway mcoc04211
Organism: Mastomys coucha (southern multimammate mouse) (Eukaryotes > Animals > Mammals > Rodents)
The steps and any description are KEGG's general ones. This genome's genes are matched to them by orthology.
Class: Organismal Systems > Aging

Regulation of longevity depends on genetic and environmental factors. Caloric restriction (CR), that is limiting food intake, is recognized in mammals as the best characterized and most reproducible strategy for extending lifespan. Four pathways have been implicated in mediating the CR effect. These are the insulin like growth factor (IGF-1)/insulin signaling pathway, the sirtuin pathway, the adenosine monophosphate (AMP) activated protein kinase (AMPK) pathway and the target of rapamycin (TOR) pathway. The collective response of these pathways to CR is believed to promote cellular fitness and ultimately longevity via activation of autophagy, stress defense mechanisms, and survival pathways while attenuating proinflammatory mediators and cellular growth. Furthermore, there is evidence supporting that life span extension can be achieved with pharmacologic agents that mimic the effects of caloric restriction, such as rapamycin, via mTOR signaling blockade, resveratrol, by activating SIRT1 activity, and metformin, which seems to be a robust stimulator of AMPK activity. As an aging suppressor, Klotho is an important molecule in aging processes and its overexpression results in longevity.

## Interactions and regulation (reference wiring, genes placed by orthology)
Key: -> activation, -| inhibition, => induced expression, =| repressed expression, --- binding, -+- dissociation, ..> indirect effect, -/- lost interaction, ... state change.
Kl -| Insr; Irs1 group (Irs1, Irs2, Irs4, 116068604 [IRS3])
Insr -> Irs1 group
Irs1 group -> Pik3ca group (Pik3ca, Pik3cd, Pik3cb, Pik3r3, Pik3r1, Pik3r2)
Pik3ca group -> Phosphatidylinositol-3,4,5-trisphosphate
Phosphatidylinositol-3,4,5-trisphosphate -> Akt2/Akt3/Akt1
Akt2/Akt3/Akt1 -> Adcy1 group (Adcy1, Adcy2, Adcy3, Adcy4, Adcy5, Adcy6, Adcy7, Adcy8, Adcy9)
Akt2/Akt3/Akt1 -> Mtor/Rptor/Akt1s1 (phosphorylation)
Akt2/Akt3/Akt1 -| the complex of Tsc2 + Tsc1
Akt2/Akt3/Akt1 -| Foxo1/Foxo3 (phosphorylation)
Adcy1 group -> 3',5'-Cyclic AMP
3',5'-Cyclic AMP -> Prkacb/Prkaca
Prkacb/Prkaca -| Foxo1/Foxo3 (phosphorylation)
Prkacb/Prkaca => Ehmt2/Ehmt1
Foxo1/Foxo3 => Sod2; Cat; Atg5
the complex of Tsc2 + Tsc1 -| Rheb
Rheb -> Mtor/Rptor/Akt1s1
Mtor/Rptor/Akt1s1 -> Rps6kb2/Rps6kb1 (phosphorylation)
Mtor/Rptor/Akt1s1 -| the complex of Ulk1 + Rb1cc1 + Atg13 + Atg101; Eif4ebp1 (phosphorylation)
Eif4ebp1 -| Eif4e/Eif4e2/Eif4e1b
116101481 [INS] -> Insr
Igf1 -> Igf1r
Igf1r -> Kras/Nras
Kras/Nras -> Pik3ca group
Kl -| Igf1r
Sirolimus -> Mtor/Rptor/Akt1s1
Adipoq -> Adipor2/Adipor1
Adipor2/Adipor1 -> Appl1
Appl1 -> Calcium cation
Calcium cation -> Camkk2
Camkk2 -> Prkaa2 group (Prkaa2, Prkaa1, Prkab2, Prkab1, Prkag2, Prkag3, Prkag1); Camk4 (phosphorylation)
Prkaa2 group -> the complex of Tsc2 + Tsc1 (phosphorylation)
Prkaa2 group -> NAD+
Prkaa2 group -| Mtor/Rptor/Akt1s1
Prkaa2 group -> Foxo1/Foxo3
NAD+ -> Sirt1
Sirt1 -> Ppargc1a; Foxo1/Foxo3
Sirt1 -| Bax; Tp53; Nfkb1/Rela; Pparg
Camk4 => Ppargc1a (indirect effect)
Metformin -> Prkaa2 group (indirect effect)
Metformin -| Mtor/Rptor/Akt1s1 (indirect effect)
AMP -> Stk11 (indirect effect)
Stk11 -> Prkaa2 group (phosphorylation)
Tp53 => Sesn3/Sesn1/Sesn2
Sesn3/Sesn1/Sesn2 -> Prkaa2 group
Resveratrol -> Sirt1 (indirect effect)

## Genes
116101481: insulin [K04526]
Insr (116068825): insulin receptor isoform X1 [K04527; EC 2.7.10.1]
Igf1 (116076407): insulin-like growth factor I isoform X1 [K05459]
Igf1r (116102373): insulin-like growth factor 1 receptor isoform X1 [K05087; EC 2.7.10.1]
Irs1 (116088647): insulin receptor substrate 1 [K16172]
Irs2 (116068902): insulin receptor substrate 2 [K07187]
116068604: insulin receptor substrate 3 [K17445]
Irs4 (116089083): LOW QUALITY PROTEIN: insulin receptor substrate 4 [K17446]
Kras (116099791): GTPase KRas isoform X1 [K07827]
Nras (116093530): GTPase NRas [K07828]
Pik3ca (116095058): phosphatidylinositol 4,5-bisphosphate 3-kinase catalytic subunit alpha isoform isoform X1 [K00922; EC 2.7.1.153]
Pik3cd (116097037): phosphatidylinositol 4,5-bisphosphate 3-kinase catalytic subunit delta isoform isoform X1 [K00922; EC 2.7.1.153]
Pik3cb (116073929): phosphatidylinositol 4,5-bisphosphate 3-kinase catalytic subunit beta isoform isoform X1 [K00922; EC 2.7.1.153]
Pik3r3 (116096465): phosphatidylinositol 3-kinase regulatory subunit gamma isoform X1 [K02649]
Pik3r1 (116083721): phosphatidylinositol 3-kinase regulatory subunit alpha isoform X1 [K02649]
Pik3r2 (116069491): phosphatidylinositol 3-kinase regulatory subunit beta [K02649]
Akt2 (116101889): RAC-beta serine/threonine-protein kinase [K04456; EC 2.7.11.1]
Akt3 (116104026): RAC-gamma serine/threonine-protein kinase isoform X1 [K04456; EC 2.7.11.1]
Akt1 (116079779): RAC-alpha serine/threonine-protein kinase [K04456; EC 2.7.11.1]
Adcy1 (116069116): adenylate cyclase type 1 [K08041; EC 4.6.1.1]
Adcy2 (116083593): adenylate cyclase type 2 isoform X1 [K08042; EC 4.6.1.1]
Adcy3 (116079663): adenylate cyclase type 3 isoform X1 [K08043; EC 4.6.1.1]
Adcy4 (116084111): adenylate cyclase type 4 isoform X1 [K08044; EC 4.6.1.1]
Adcy5 (116085856): adenylate cyclase type 5 [K08045; EC 4.6.1.1]
Adcy6 (116079067): adenylate cyclase type 6 [K08046; EC 4.6.1.1]
Adcy7 (116069817): adenylate cyclase type 7 isoform X1 [K08047; EC 4.6.1.1]
Adcy8 (116082049): adenylate cyclase type 8 isoform X1 [K08048; EC 4.6.1.1]
Adcy9 (116084214): adenylate cyclase type 9 isoform X1 [K08049; EC 4.6.1.1]
Prkacb (116093928): cAMP-dependent protein kinase catalytic subunit beta isoform X1 [K04345; EC 2.7.11.11]
Prkaca (116069698): cAMP-dependent protein kinase catalytic subunit alpha isoform X1 [K04345; EC 2.7.11.11]
Creb1 (116088513): cyclic AMP-responsive element-binding protein 1 isoform X1 [K05870]
Atf2 (116091666): cyclic AMP-dependent transcription factor ATF-2 [K04450]
Creb3 (116095903): cyclic AMP-responsive element-binding protein 3 [K09048]
Creb3l2 (116098735): cyclic AMP-responsive element-binding protein 3-like protein 2 isoform X1 [K09048]
Creb3l4 (116093212): cyclic AMP-responsive element-binding protein 3-like protein 4 isoform X1 [K09048]
Creb3l3 (116076210): cyclic AMP-responsive element-binding protein 3-like protein 3 [K09048]
Creb3l1 (116090490): cyclic AMP-responsive element-binding protein 3-like protein 1 [K09048]
Atf4 (116076129): cyclic AMP-dependent transcription factor ATF-4 [K04374]
Creb5 (116098936): cyclic AMP-responsive element-binding protein 5 isoform X1 [K09047]
Atf6b (116075007): cyclic AMP-dependent transcription factor ATF-6 beta [K09049]
Ehmt2 (116075347): histone-lysine N-methyltransferase EHMT2 isoform X1 [K11420; EC 2.1.1.355]
Ehmt1 (116089787): histone-lysine N-methyltransferase EHMT1 isoform X1 [K11420; EC 2.1.1.355]
Foxo1 (116094452): forkhead box protein O1 [K07201]
Foxo3 (116075286): forkhead box protein O3 [K09408]
Sod2 (116078242): superoxide dismutase [Mn], mitochondrial [K04564; EC 1.15.1.1]
Cat (116090569): catalase [K03781; EC 1.11.1.6]
Atg5 (116075468): autophagy protein 5 isoform X1 [K08339]
Kl (116071076): klotho [K14756; EC 3.2.1.31]
Tsc1 (116089904): hamartin isoform X1 [K07206]
Tsc2 (116078562): tuberin isoform X1 [K07207]
Rheb (116097567): GTP-binding protein Rheb [K07208]
Mtor (116097015): serine/threonine-protein kinase mTOR isoform X1 [K07203; EC 2.7.11.1]
Rptor (116077504): regulatory-associated protein of mTOR [K07204]
Akt1s1 (116102150): proline-rich AKT1 substrate 1 isoform X1 [K16184]
Ulk1 (116068139): serine/threonine-protein kinase ULK1 isoform X1 [K21357; EC 2.7.11.1]
Atg13 (116090480): autophagy-related protein 13 isoform X1 [K08331]
Rb1cc1 (116088140): RB1-inducible coiled-coil protein 1 isoform X1 [K17589]
Atg101 (116080067): autophagy-related protein 101 [K19730]
Rps6kb2 (116103319): ribosomal protein S6 kinase beta-2 isoform X1 [K04688; EC 2.7.11.1]
Rps6kb1 (116079205): ribosomal protein S6 kinase beta-1 isoform X1 [K04688; EC 2.7.11.1]
Eif4ebp1 (116069093): eukaryotic translation initiation factor 4E-binding protein 1 [K07205]
Eif4e (116093849): eukaryotic translation initiation factor 4E [K03259]
Eif4e2 (116088713): eukaryotic translation initiation factor 4E type 2 isoform X1 [K03259]
Eif4e1b (116081759): eukaryotic translation initiation factor 4E type 1B [K03259]
Adipoq (116085752): adiponectin isoform X1 [K07296]
Adipor2 (116099493): adiponectin receptor protein 2 [K07297]
Adipor1 (116099520): adiponectin receptor protein 1 [K07297]
Appl1 (116085385): DCC-interacting protein 13-alpha [K08733]
Camkk2 (116068376): calcium/calmodulin-dependent protein kinase kinase 2 isoform X1 [K07359; EC 2.7.11.17]
Prkaa2 (116096329): 5'-AMP-activated protein kinase catalytic subunit alpha-2 [K07198; EC 2.7.11.31]
Prkaa1 (116083203): 5'-AMP-activated protein kinase catalytic subunit alpha-1 isoform X1 [K07198; EC 2.7.11.31]
Prkab2 (116093481): 5'-AMP-activated protein kinase subunit beta-2 isoform X1 [K07199]
Prkab1 (116068264): 5'-AMP-activated protein kinase subunit beta-1 [K07199]
Prkag2 (116097568): 5'-AMP-activated protein kinase subunit gamma-2 isoform X1 [K07200]
Prkag3 (116088583): 5'-AMP-activated protein kinase subunit gamma-3 isoform X1 [K07200]
Prkag1 (116079191): 5'-AMP-activated protein kinase subunit gamma-1 isoform X1 [K07200]
Sirt1 (116075265): NAD-dependent protein deacetylase sirtuin-1 isoform X1 [K11411; EC 2.3.1.286]
Bax (116102201): apoptosis regulator BAX isoform X1 [K02159]
Tp53 (116077116): cellular tumor antigen p53 isoform X1 [K04451]
Nfkb1 (116093825): nuclear factor NF-kappa-B p105 subunit isoform X1 [K02580]
Rela (116103403): transcription factor p65 isoform X1 [K04735]
Pparg (116099428): peroxisome proliferator-activated receptor gamma isoform X1 [K08530]
Ppargc1a (116070819): peroxisome proliferator-activated receptor gamma coactivator 1-alpha isoform X1 [K07202]
Stk11 (116076582): serine/threonine-protein kinase STK11 isoform X1 [K07298; EC 2.7.11.1]
Sesn3 (116073810): sestrin-3 isoform X1 [K10141]
Sesn1 (116075226): sestrin-1 isoform X1 [K10141]
Sesn2 (116096763): sestrin-2 [K20394]
Camk4 (116086957): calcium/calmodulin-dependent protein kinase type IV isoform X1 [K05869; EC 2.7.11.17]

## Compounds on the reference map, across all species
NAD+; AMP; Calcium cation; 3',5'-Cyclic AMP; Resveratrol; Phosphatidylinositol-3,4,5-trisphosphate; Metformin; Sirolimus

## Related pathways
NF-kappa B signaling pathway; FoxO signaling pathway; p53 signaling pathway; Autophagy - animal; mTOR signaling pathway; PI3K-Akt signaling pathway; AMPK signaling pathway; Insulin signaling pathway
